Citrate cycle (TCA cycle) in Yarrowia lipolytica CLIB122
Subsystem of eciYali (ecModels, model), a genome-scale metabolic model of Yarrowia lipolytica CLIB122. It holds 73 reactions and 30 genes.

reaction | equation | compartment | EC | gene rule | PMID
glycine cleavage system (No1) | L-glycine [mitochondrion] + NAD [mitochondrion] + THF [mitochondrion] + 3.0899e-07 prot_Q6C340 [cytoplasm] + 3.0899e-07 prot_Q6C7J7 [cytoplasm] + 3.0899e-07 prot_Q6C8C6 [cytoplasm] + 3.0899e-07 prot_Q6CHE0 [cytoplasm] => 5,10-methylenetetrahydrofolate [mitochondrion] + ammonium [mitochondrion] + CO2 [mitochondrion] + NADH [mitochondrion] | several | - | YALI0E00242g and YALI0F02849g and YALI0D20768g and YALI0A09856g | -
isocitrate dehydrogenase (NADP+), peroxisomal (No1) | isocitrate [peroxisome] + NADP(+) [peroxisome] + 4.7646e-06 prot_Q6C2Y4 [cytoplasm] => 2-oxoglutarate [peroxisome] + CO2 [peroxisome] + NADPH [peroxisome] | several | - | YALI0F04095g | -
pyruvate carboxylase (arm) | ATP + bicarbonate + pyruvate => pmet_y000958 | cytoplasm | - | YALI0C24101g or YALI0E07271g | -
pyruvate carboxylase (No1) | pmet_y000958 + 4.6296e-06 prot_Q6CAV2 => ADP + H+ + oxaloacetate + phosphate | cytoplasm | - | YALI0C24101g | -
phosphoenolpyruvate carboxykinase (No1) | ATP + oxaloacetate + 7.3099e-06 prot_Q6CBN4 => ADP + CO2 + phosphoenolpyruvate | cytoplasm | - | YALI0C16995g | -
malate dehydrogenase, cytoplasmic (reversible) (No1) | H+ + NADH + oxaloacetate + 3.2413e-08 prot_Q6C5X9 => (S)-malate + NAD | cytoplasm | - | YALI0E14190g | -
malate dehydrogenase, cytoplasmic (No1) | (S)-malate + NAD + 1.5432e-05 prot_Q6C5X9 => H+ + NADH + oxaloacetate | cytoplasm | - | YALI0E14190g | -
fumarase, cytoplasmic (reversible) (No1) | (S)-malate + 6.0386e-07 prot_Q6CCT2 => fumarate + H2O | cytoplasm | - | YALI0C06776g | -
fumarase, cytoplasmic (No1) | fumarate + H2O + 1.3603e-06 prot_Q6CCT2 => (S)-malate | cytoplasm | - | YALI0C06776g | -
pyruvate carboxylase (No2) | 1.3177e-06 prot_Q6C6Q4 + pmet_y000958 => ADP + H+ + oxaloacetate + phosphate | cytoplasm | - | YALI0E07271g | -
pyruvate dehydrogenase (No1) | CoA [mitochondrion] + NAD [mitochondrion] + pyruvate [mitochondrion] + 3.9739e-06 prot_Q6C8C6 [cytoplasm] + 3.9739e-06 prot_Q6C0Y7 [cytoplasm] + 3.9739e-06 prot_Q6C4G4 [cytoplasm] + 3.9739e-06 prot_Q6C812 [cytoplasm] + 3.9739e-06 prot_Q6CF67 [cytoplasm] => acetyl-CoA [mitochondrion] + CO2 [mitochondrion] + NADH [mitochondrion] | several | - | YALI0E27005g and YALI0F20702g and YALI0D20768g and YALI0B09845g and YALI0D23683g | -
citrate synthase (No1) | acetyl-CoA [mitochondrion] + H2O [mitochondrion] + oxaloacetate [mitochondrion] + 9.2902e-06 prot_Q6C793 [cytoplasm] => citrate [mitochondrion] + CoA [mitochondrion] + H+ [mitochondrion] | several | - | YALI0E02684g | -
citrate to cis-aconitate(3-) (arm) | citrate => pmet_y000302 | mitochondrion | - | YALI0D09361g or YALI0E14949g | -
citrate to cis-aconitate(3-) (No1) | 5.2411e-05 prot_Q6C9P6 [cytoplasm] + pmet_y000302 [mitochondrion] => cis-aconitate [mitochondrion] + H2O [mitochondrion] | several | - | YALI0D09361g | -
cis-aconitate(3-) to isocitrate (arm) | cis-aconitate + H2O => pmet_y000280 | mitochondrion | - | YALI0D09361g or YALI0E14949g | -
cis-aconitate(3-) to isocitrate (No1) | pmet_y000280 [mitochondrion] + 8.4175e-05 prot_Q6C9P6 [cytoplasm] => isocitrate [mitochondrion] | several | - | YALI0D09361g | -
isocitrate dehydrogenase (NAD+) (arm) | isocitrate + NAD => pmet_y000658 | mitochondrion | - | YALI0D06303g or (YALI0E05137g and YALI0D06303g) or YALI0E05137g | -
isocitrate dehydrogenase (NAD+) (No1) | pmet_y000658 [mitochondrion] + 9.2593e-06 prot_Q6CA33 [cytoplasm] => 2-oxoglutarate [mitochondrion] + CO2 [mitochondrion] + NADH [mitochondrion] | several | - | YALI0D06303g | -
oxoglutarate dehydrogenase (lipoamide) (No1) | 2-oxoglutarate [mitochondrion] + H+ [mitochondrion] + lipoamide [mitochondrion] + 4.2801e-07 prot_Q6C8C6 [cytoplasm] + 4.2801e-07 prot_Q6C3M8 [cytoplasm] + 4.2801e-07 prot_Q6C5L8 [cytoplasm] => CO2 [mitochondrion] + S(8)-succinyldihydrolipoamide [mitochondrion] | several | - | YALI0E16929g and YALI0D20768g and YALI0E33517g | -
oxoglutarate dehydrogenase (dihydrolipoamide S-succinyltransferase) (No1) | CoA [mitochondrion] + S(8)-succinyldihydrolipoamide [mitochondrion] + 3.0899e-07 prot_Q6C8C6 [cytoplasm] + 3.0899e-07 prot_Q6C3M8 [cytoplasm] + 3.0899e-07 prot_Q6C5L8 [cytoplasm] => dihydrolipoamide [mitochondrion] + succinyl-CoA [mitochondrion] | several | - | YALI0E16929g and YALI0D20768g and YALI0E33517g | -
glycine-cleavage complex (lipoamide) (No1) | dihydrolipoamide [mitochondrion] + NAD [mitochondrion] + 3.0899e-07 prot_Q6C340 [cytoplasm] + 3.0899e-07 prot_Q6C7J7 [cytoplasm] + 3.0899e-07 prot_Q6C8C6 [cytoplasm] + 3.0899e-07 prot_Q6CHE0 [cytoplasm] => H+ [mitochondrion] + lipoamide [mitochondrion] + NADH [mitochondrion] | several | - | YALI0E00242g and YALI0F02849g and YALI0D20768g and YALI0A09856g | -
glycine-cleavage complex (lipoamide) (No1) | H+ [mitochondrion] + L-glycine [mitochondrion] + lipoamide [mitochondrion] + 4.2801e-07 prot_Q6C340 [cytoplasm] + 4.2801e-07 prot_Q6C7J7 [cytoplasm] + 4.2801e-07 prot_Q6C8C6 [cytoplasm] + 4.2801e-07 prot_Q6CHE0 [cytoplasm] => CO2 [mitochondrion] + S(8)-aminomethyldihydrolipoamide [mitochondrion] | several | - | YALI0E00242g and YALI0F02849g and YALI0D20768g and YALI0A09856g | -
glycine-cleavage system (lipoamide) (No1) | S(8)-aminomethyldihydrolipoamide [mitochondrion] + THF [mitochondrion] + 3.0899e-07 prot_Q6C340 [cytoplasm] + 3.0899e-07 prot_Q6C7J7 [cytoplasm] + 3.0899e-07 prot_Q6C8C6 [cytoplasm] + 3.0899e-07 prot_Q6CHE0 [cytoplasm] => 5,10-methylenetetrahydrofolate [mitochondrion] + ammonium [mitochondrion] + dihydrolipoamide [mitochondrion] | several | - | YALI0E00242g and YALI0F02849g and YALI0D20768g and YALI0A09856g | -
succinate-CoA ligase (ADP-forming) (No1) | ADP [mitochondrion] + phosphate [mitochondrion] + succinyl-CoA [mitochondrion] + 1.382e-06 prot_Q6C4S9 [cytoplasm] + 1.382e-06 prot_Q6CA97 [cytoplasm] => ATP [mitochondrion] + CoA [mitochondrion] + succinate [mitochondrion] | several | - | YALI0D04741g and YALI0E24013g | -
succinate dehydrogenase (ubiquinone-6) (No1) | succinate [mitochondrion] + ubiquinone-6 [mitochondrion] + 1.6633e-06 prot_Q6C450 [cytoplasm] + 1.6633e-06 prot_Q6C823 [cytoplasm] + 1.6633e-06 prot_Q6C9G6 [cytoplasm] + 1.6633e-06 prot_Q6CGZ0 [cytoplasm] => fumarate [mitochondrion] + ubiquinol-6 [mitochondrion] | several | - | YALI0A14784g and YALI0D11374g and YALI0E29667g and YALI0D23397g | -
fumarase (No1) | fumarate [mitochondrion] + H2O [mitochondrion] + 1.3603e-06 prot_Q6CCT2 [cytoplasm] => (S)-malate [mitochondrion] | several | - | YALI0C06776g | -
malate dehydrogenase (arm) | (S)-malate + NAD => pmet_y000713 | mitochondrion | - | YALI0D16753g or YALI0E14190g | -
malate dehydrogenase (No1) | pmet_y000713 [mitochondrion] + 1.5432e-05 prot_Q6C8V3 [cytoplasm] => H+ [mitochondrion] + NADH [mitochondrion] + oxaloacetate [mitochondrion] | several | - | YALI0D16753g | -
2-methylcitrate synthase (No1) | H2O [mitochondrion] + oxaloacetate [mitochondrion] + propionyl-CoA [mitochondrion] + 1.2041e-06 prot_Q6C793 [cytoplasm] => 2-methylcitrate [mitochondrion] + CoA [mitochondrion] + H+ [mitochondrion] | several | - | YALI0E02684g | -
malate dehydrogenase (reversible) (arm) | H+ + NADH + oxaloacetate => pmet_y000713_REV | mitochondrion | - | YALI0D16753g or YALI0E14190g | -
malate dehydrogenase (reversible) (No1) | 3.2413e-08 prot_Q6C8V3 [cytoplasm] + pmet_y000713_REV [mitochondrion] => (S)-malate [mitochondrion] + NAD [mitochondrion] | several | - | YALI0D16753g | -
fumarase (reversible) (No1) | (S)-malate [mitochondrion] + 6.0386e-07 prot_Q6CCT2 [cytoplasm] => fumarate [mitochondrion] + H2O [mitochondrion] | several | - | YALI0C06776g | -
succinate dehydrogenase (ubiquinone-6) (reversible) (No1) | fumarate [mitochondrion] + ubiquinol-6 [mitochondrion] + 3.4897e-06 prot_Q6C450 [cytoplasm] + 3.4897e-06 prot_Q6C823 [cytoplasm] + 3.4897e-06 prot_Q6C9G6 [cytoplasm] + 3.4897e-06 prot_Q6CGZ0 [cytoplasm] => succinate [mitochondrion] + ubiquinone-6 [mitochondrion] | several | - | YALI0A14784g and YALI0D11374g and YALI0E29667g and YALI0D23397g | -
malate dehydrogenase (reversible) (No2) | 3.2413e-08 prot_Q6C5X9 [cytoplasm] + pmet_y000713_REV [mitochondrion] => (S)-malate [mitochondrion] + NAD [mitochondrion] | several | - | YALI0E14190g | -
malate dehydrogenase (No2) | pmet_y000713 [mitochondrion] + 1.5432e-05 prot_Q6C5X9 [cytoplasm] => H+ [mitochondrion] + NADH [mitochondrion] + oxaloacetate [mitochondrion] | several | - | YALI0E14190g | -
isocitrate dehydrogenase (NAD+) (No2) | pmet_y000658 [mitochondrion] + 9.2593e-06 prot_Q6CA33 [cytoplasm] + 9.2593e-06 prot_Q6C6Z1 [cytoplasm] => 2-oxoglutarate [mitochondrion] + CO2 [mitochondrion] + NADH [mitochondrion] | several | - | YALI0E05137g and YALI0D06303g | -
isocitrate dehydrogenase (NAD+) (No3) | pmet_y000658 [mitochondrion] + 9.2593e-06 prot_Q6C6Z1 [cytoplasm] => 2-oxoglutarate [mitochondrion] + CO2 [mitochondrion] + NADH [mitochondrion] | several | - | YALI0E05137g | -
isocitrate dehydrogenase (No1) | isocitrate [mitochondrion] + NADP(+) [mitochondrion] + 4.7646e-06 prot_Q6C2Y4 [cytoplasm] => 2-oxoglutarate [mitochondrion] + CO2 [mitochondrion] + NADPH [mitochondrion] | several | - | YALI0F04095g | -
cis-aconitate(3-) to isocitrate (reversible) (arm) | isocitrate => pmet_y000280_REV | mitochondrion | - | YALI0D09361g or YALI0E14949g | -
cis-aconitate(3-) to isocitrate (reversible) (No1) | 0.00025253 prot_Q6C9P6 [cytoplasm] + pmet_y000280_REV [mitochondrion] => cis-aconitate [mitochondrion] + H2O [mitochondrion] | several | - | YALI0D09361g | -
citrate to cis-aconitate(3-) (reversible) (arm) | cis-aconitate + H2O => pmet_y000302_REV | mitochondrion | - | YALI0D09361g or YALI0E14949g | -
citrate to cis-aconitate(3-) (reversible) (No1) | 8.4175e-05 prot_Q6C9P6 [cytoplasm] + pmet_y000302_REV [mitochondrion] => citrate [mitochondrion] | several | - | YALI0D09361g | -
citrate to cis-aconitate(3-) (reversible) (No2) | 8.4175e-05 prot_Q6C5V2 [cytoplasm] + pmet_y000302_REV [mitochondrion] => citrate [mitochondrion] | several | - | YALI0E14949g | -
cis-aconitate(3-) to isocitrate (reversible) (No2) | 0.00025253 prot_Q6C5V2 [cytoplasm] + pmet_y000280_REV [mitochondrion] => cis-aconitate [mitochondrion] + H2O [mitochondrion] | several | - | YALI0E14949g | -
cis-aconitate(3-) to isocitrate (No2) | pmet_y000280 [mitochondrion] + 8.4175e-05 prot_Q6C5V2 [cytoplasm] => isocitrate [mitochondrion] | several | - | YALI0E14949g | -
citrate to cis-aconitate(3-) (No2) | 5.2411e-05 prot_Q6C5V2 [cytoplasm] + pmet_y000302 [mitochondrion] => cis-aconitate [mitochondrion] + H2O [mitochondrion] | several | - | YALI0E14949g | -
tetrahydrofolate aminomethyltransferase (No1) | 5,10-methenyl-THF [mitochondrion] + H2O [mitochondrion] + 3.0899e-07 prot_Q6C340 [cytoplasm] + 3.0899e-07 prot_Q6C7J7 [cytoplasm] + 3.0899e-07 prot_Q6C8C6 [cytoplasm] + 3.0899e-07 prot_Q6CHE0 [cytoplasm] => 5-formyltetrahydrofolic acid [mitochondrion] + H+ [mitochondrion] | several | - | YALI0E00242g and YALI0F02849g and YALI0D20768g and YALI0A09856g | -
citrate synthase, peroxisomal (No1) | acetyl-CoA [peroxisome] + H2O [peroxisome] + oxaloacetate [peroxisome] + 9.2902e-06 prot_Q6C793 [cytoplasm] => CoA [peroxisome] + H+ [peroxisome] + citrate [peroxisome] | several | - | YALI0E02684g | -
citrate to cis-aconitate(3-), cytoplasmic (arm) | citrate => pmet_y000303 | cytoplasm | - | YALI0D09361g or YALI0E14949g | -
citrate to cis-aconitate(3-), cytoplasmic (No1) | 5.2411e-05 prot_Q6C9P6 + pmet_y000303 => cis-aconitate + H2O | cytoplasm | - | YALI0D09361g | -
cis-aconitate(3-) to isocitrate (arm) | cis-aconitate + H2O => pmet_y002305 | cytoplasm | - | YALI0D09361g or YALI0E14949g | -
cis-aconitate(3-) to isocitrate (No1) | 8.4175e-05 prot_Q6C9P6 + pmet_y002305 => isocitrate | cytoplasm | - | YALI0D09361g | -
isocitrate dehydrogenase (NADP) (No1) | isocitrate + NADP(+) + 4.7646e-06 prot_Q6C2Y4 => 2-oxoglutarate + CO2 + NADPH | cytoplasm | - | YALI0F04095g | -
cis-aconitate(3-) to isocitrate (reversible) (arm) | isocitrate => pmet_y002305_REV | cytoplasm | - | YALI0D09361g or YALI0E14949g | -
cis-aconitate(3-) to isocitrate (reversible) (No1) | 0.00025253 prot_Q6C9P6 + pmet_y002305_REV => cis-aconitate + H2O | cytoplasm | - | YALI0D09361g | -
citrate to cis-aconitate(3-), cytoplasmic (reversible) (arm) | cis-aconitate + H2O => pmet_y000303_REV | cytoplasm | - | YALI0D09361g or YALI0E14949g | -
citrate to cis-aconitate(3-), cytoplasmic (reversible) (No1) | 8.4175e-05 prot_Q6C9P6 + pmet_y000303_REV => citrate | cytoplasm | - | YALI0D09361g | -
ATP-citrate lyase (No1) | ATP + citrate + CoA + 1.5461e-06 prot_Q6C3H5 + 1.5461e-06 prot_Q6C7Y1 => acetyl-CoA + ADP + oxaloacetate + phosphate | cytoplasm | - | YALI0E34793g and YALI0D24431g | -
citrate to cis-aconitate(3-), cytoplasmic (reversible) (No2) | 8.4175e-05 prot_Q6C5V2 + pmet_y000303_REV => citrate | cytoplasm | - | YALI0E14949g | -
cis-aconitate(3-) to isocitrate (reversible) (No2) | 0.00025253 prot_Q6C5V2 + pmet_y002305_REV => cis-aconitate + H2O | cytoplasm | - | YALI0E14949g | -
cis-aconitate(3-) to isocitrate (No2) | 8.4175e-05 prot_Q6C5V2 + pmet_y002305 => isocitrate | cytoplasm | - | YALI0E14949g | -
citrate to cis-aconitate(3-), cytoplasmic (No2) | 5.2411e-05 prot_Q6C5V2 + pmet_y000303 => cis-aconitate + H2O | cytoplasm | - | YALI0E14949g | -
glycine-cleavage complex (lipoylprotein) (No1) | H+ [mitochondrion] + L-glycine [mitochondrion] + lipoylprotein [mitochondrion] + 3.0899e-07 prot_Q6C340 [cytoplasm] + 3.0899e-07 prot_Q6C7J7 [cytoplasm] + 3.0899e-07 prot_Q6C8C6 [cytoplasm] + 3.0899e-07 prot_Q6CHE0 [cytoplasm] => CO2 [mitochondrion] + S(8)-aminomethyldihydrolipoylprotein [mitochondrion] | several | - | YALI0E00242g and YALI0F02849g and YALI0D20768g and YALI0A09856g | -
glycine-cleavage complex (lipoylprotein) (No1) | S(8)-aminomethyldihydrolipoylprotein [mitochondrion] + THF [mitochondrion] + 3.0899e-07 prot_Q6C340 [cytoplasm] + 3.0899e-07 prot_Q6C7J7 [cytoplasm] + 3.0899e-07 prot_Q6C8C6 [cytoplasm] + 3.0899e-07 prot_Q6CHE0 [cytoplasm] => 5,10-methylenetetrahydrofolate [mitochondrion] + ammonium [mitochondrion] + dihydrolipoylprotein [mitochondrion] | several | - | YALI0E00242g and YALI0F02849g and YALI0D20768g and YALI0A09856g | -
glycine-cleavage complex (lipoylprotein) (No1) | dihydrolipoylprotein [mitochondrion] + NAD [mitochondrion] + 3.0899e-07 prot_Q6C340 [cytoplasm] + 3.0899e-07 prot_Q6C7J7 [cytoplasm] + 3.0899e-07 prot_Q6C8C6 [cytoplasm] + 3.0899e-07 prot_Q6CHE0 [cytoplasm] => H+ [mitochondrion] + lipoylprotein [mitochondrion] + NADH [mitochondrion] | several | - | YALI0E00242g and YALI0F02849g and YALI0D20768g and YALI0A09856g | -
itaconate-CoA ligase (ADP-forming) (No1) | ATP [mitochondrion] + CoA [mitochondrion] + itaconate [mitochondrion] + 4.7241e-06 prot_Q6C4S9 [cytoplasm] + 4.7241e-06 prot_Q6CA97 [cytoplasm] => ADP [mitochondrion] + itaconyl-CoA [mitochondrion] + phosphate [mitochondrion] | several | - | YALI0D04741g and YALI0E24013g | -
itaconate-CoA ligase (ADP-forming) (reversible) (No1) | ADP [mitochondrion] + itaconyl-CoA [mitochondrion] + phosphate [mitochondrion] + 1.2626e-05 prot_Q6C4S9 [cytoplasm] + 1.2626e-05 prot_Q6CA97 [cytoplasm] => ATP [mitochondrion] + CoA [mitochondrion] + itaconate [mitochondrion] | several | - | YALI0D04741g and YALI0E24013g | -
malate dehydrogenase, peroxisomal (arm) | (S)-malate + NAD => pmet_y000715 | peroxisome | - | YALI0D16753g or YALI0E14190g | -
malate dehydrogenase, peroxisomal (No1) | 1.5432e-05 prot_Q6C8V3 [cytoplasm] + pmet_y000715 [peroxisome] => H+ [peroxisome] + NADH [peroxisome] + oxaloacetate [peroxisome] | several | - | YALI0D16753g | -
malate dehydrogenase, peroxisomal (reversible) (arm) | H+ + NADH + oxaloacetate => pmet_y000715_REV | peroxisome | - | YALI0D16753g or YALI0E14190g | -
malate dehydrogenase, peroxisomal (reversible) (No1) | 3.2413e-08 prot_Q6C8V3 [cytoplasm] + pmet_y000715_REV [peroxisome] => (S)-malate [peroxisome] + NAD [peroxisome] | several | - | YALI0D16753g | -
malate dehydrogenase, peroxisomal (reversible) (No2) | 3.2413e-08 prot_Q6C5X9 [cytoplasm] + pmet_y000715_REV [peroxisome] => (S)-malate [peroxisome] + NAD [peroxisome] | several | - | YALI0E14190g | -
malate dehydrogenase, peroxisomal (No2) | 1.5432e-05 prot_Q6C5X9 [cytoplasm] + pmet_y000715 [peroxisome] => H+ [peroxisome] + NADH [peroxisome] + oxaloacetate [peroxisome] | several | - | YALI0E14190g | -